A KEGG organism pathway
Organism: Hyphobacterium sp. CCMP332 (Prokaryotes > Bacteria > Alphaproteobacteria > Hyphobacterium)
Derived from the reference map by orthology, which does not show that the pathway is active here.

[Interactions and regulation (reference wiring, genes placed by orthology)]
  HXX25_07265 [pleC] activates HXX25_05805 [pleD] by phosphorylation.
  HXX25_07265 [pleC] inhibits HXX25_05810 [divK] by dephosphorylation.
  HXX25_07265 [pleC] binds HXX25_07420 [divJ].
  HXX25_05810 [divK] inhibits HXX25_02960 [cckA].
  HXX25_02960 [cckA] activates HXX25_01275 [chpT] by phosphorylation.
  HXX25_01275 [chpT] activates HXX25_01295 [ctrA] by phosphorylation.
  HXX25_01275 [chpT] inhibits HXX25_00015 [cpdR] by phosphorylation.
  HXX25_01295 [ctrA] induces expression of HXX25_05810 [divK], hfaA, hfaB, HXX25_02255 [ftsQ], ftsA, ftsW, murG, HXX25_07925 [ccrM], HXX25_01150 [flp]/HXX25_09125 [flp] and HXX25_05805 [pleD].
  HXX25_07420 [divJ] activates HXX25_05810 [divK] and HXX25_05805 [pleD] by phosphorylation.
  dnaA induces expression of HXX25_03745 [dnaB].
  lon inhibits HXX25_07925 [ccrM].
  The complex of HXX25_04240 [clpP] + clpX inhibits HXX25_01295 [ctrA].
  The complex of HXX25_04240 [clpP] + clpX inhibits HXX25_00015 [cpdR].

[Genes]
  lon (HXX25_04250): endopeptidase La [K01338; EC 3.4.21.53]
  HXX25_04240: ATP-dependent Clp protease proteolytic subunit [K01358; EC 3.4.21.92]
  dnaA (HXX25_11025): chromosomal replication initiator protein DnaA [K02313]
  HXX25_03745: replicative DNA helicase [K02314; EC 5.6.2.3]
  HXX25_05805: PleD family two-component system response regulator [K02488; EC 2.7.7.65]
  murG (HXX25_02235): undecaprenyldiphospho-muramoylpentapeptide beta-N-acetylglucosaminyltransferase [K02563; EC 2.4.1.227]
  HXX25_01150: Flp family type IVb pilin [K02651]
  HXX25_09125: Flp family type IVb pilin [K02651]
  clpX (HXX25_04245): ATP-dependent Clp protease ATP-binding subunit ClpX [K03544]
  ftsW (HXX25_02230): putative lipid II flippase FtsW [K03588; EC 2.4.99.28]
  HXX25_02255: FtsQ-type POTRA domain-containing protein [K03589]
  ftsA (HXX25_02260): cell division protein FtsA [K03590]
  HXX25_07265: PAS domain S-box protein [K07716; EC 2.7.13.3]
  HXX25_07420: HAMP domain-containing histidine kinase [K11357; EC 2.7.13.3]
  HXX25_05810: response regulator [K11443]
  HXX25_04490: RIP metalloprotease [K11749; EC 3.4.24.-]
  HXX25_07925: site-specific DNA-methyltransferase [K13581; EC 2.1.1.72]
  HXX25_01295: response regulator transcription factor [K13584]
  hfaA (HXX25_03300): holdfast attachment protein HfaA [K13585]
  hfaB (HXX25_03295): holdfast attachment protein HfaB [K13586]
  HXX25_02960: response regulator [K13587; EC 2.7.13.3]
  HXX25_01275: hypothetical protein [K13588]
  HXX25_00015: response regulator [K13589]
  HXX25_04885: hypothetical protein [K13591]

Name of this pathway: Cell cycle - Caulobacter - Hyphobacterium sp. CCMP332
KEGG pathway hyt04112
Class: Cellular Processes > Cell growth and death
